L-arginine biosynthesis in Roseateles toxinivorans

Class: Amino-acid biosynthesis. Proteins placed by automatic annotation (unreviewed entries).

Sub-pathway: N(2)-acetyl-L-ornithine from L-glutamate
Step 1 of 4: amino-acid N-acetyltransferase (EC 2.3.1.1). Genes: argA (DES47_101312, A0A4R6QST3)
  L-glutamate + acetyl-CoA = N-acetyl-L-glutamate + CoA + H(+) [RHEA:24292]
Step 1 of 4: amino-acid N-acetyltransferase (EC 2.3.1.1); glutamate N-acetyltransferase (EC 2.3.1.35). Genes: argJ (DES47_105381, A0A4R6QK16)
  L-glutamate + acetyl-CoA = N-acetyl-L-glutamate + CoA + H(+) [RHEA:24292]
  N(2)-acetyl-L-ornithine + L-glutamate = N-acetyl-L-glutamate + L-ornithine [RHEA:15349]
Step 2 of 4: acetylglutamate kinase (EC 2.7.2.8). Genes: argB (DES47_105411, A0A4R6QME0)
  N-acetyl-L-glutamate + ATP = N-acetyl-L-glutamyl 5-phosphate + ADP [RHEA:14629]
Step 3 of 4: N-acetyl-gamma-glutamyl-phosphate reductase (EC 1.2.1.38). Genes: argC (DES47_102224, A0A4R6QPV3)
  N-acetyl-L-glutamate 5-semialdehyde + phosphate + NADP(+) = N-acetyl-L-glutamyl 5-phosphate + NADPH + H(+) [RHEA:21588]
Step 4 of 4: acetylornithine transaminase (EC 2.6.1.11). Genes: argD (DES47_10574, A0A4R6QI99)
  N(2)-acetyl-L-ornithine + 2-oxoglutarate = N-acetyl-L-glutamate 5-semialdehyde + L-glutamate [RHEA:18049]

Sub-pathway: carbamoyl phosphate from bicarbonate
Step 1 of 1: carbamoyl-phosphate synthase (glutamine-hydrolyzing) (EC 6.3.5.5). Genes: carA (DES47_101609, A0A4V6PV79)
  hydrogencarbonate + L-glutamine + 2 ATP + H2O = carbamoyl phosphate + L-glutamate + 2 ADP + phosphate + 2 H(+) [RHEA:18633]
  L-glutamine + H2O = L-glutamate + NH4(+) [RHEA:15889]
Step 1 of 1: carbamoyl-phosphate synthase (glutamine-hydrolyzing) (EC 6.3.5.5); carbamoyl-phosphate synthase (ammonia) (EC 6.3.4.16). Genes: carB (DES47_101610, A0A4R6QUB6)
  hydrogencarbonate + L-glutamine + 2 ATP + H2O = carbamoyl phosphate + L-glutamate + 2 ADP + phosphate + 2 H(+) [RHEA:18633]
  hydrogencarbonate + NH4(+) + 2 ATP = carbamoyl phosphate + 2 ADP + phosphate + 2 H(+) [RHEA:18029]

Sub-pathway: L-arginine from L-ornithine and carbamoyl phosphate
Step 1 of 3: ornithine carbamoyltransferase (EC 2.1.3.3). Genes: DES47_10575 (A0A4R6QLJ7), DES47_10375 (A0A4V3CTB0)
  carbamoyl phosphate + L-ornithine = L-citrulline + phosphate + H(+) [RHEA:19513]
Step 2 of 3: argininosuccinate synthase (EC 6.3.4.5). Genes: argG (DES47_102687, A0A4R6QSX4)
  L-citrulline + L-aspartate + ATP = 2-(N(omega)-L-arginino)succinate + AMP + diphosphate + H(+) [RHEA:10932]
Step 3 of 3: argininosuccinate lyase (EC 4.3.2.1). Genes: argH (DES47_103683, A0A4R6QPY0)
  2-(N(omega)-L-arginino)succinate = fumarate + L-arginine [RHEA:24020]
